# Viral life cycle - HIV-1 - Xiphophorus maculatus (southern platyfish)
KEGG pathway xma03250
Organism: Xiphophorus maculatus (southern platyfish) (Eukaryotes > Animals > Fishes > other Teleostei)
Projected from a reference pathway through KEGG orthologs, so not all of it need apply to this organism.
Class: Genetic Information Processing > Information processing in viruses

Interactions and regulation (reference wiring, genes placed by orthology)
- hgs binds tsg101a.
- ppiaa binds tnpo3.
- tnpo3 binds cpsf6/102235230 [CPSF6_7].
- cpsf6/102235230 [CPSF6_7] binds tnpo3.
- tnpo3 binds ppiaa.
- ran binds xpo1b/xpo1a.
- aff4 binds cdk9, ccnt1/ccnt2a/102229697 [CCNT], ell group (ell, ell2, 102217502 [ELL], 102224258 [ELL], 102226049 [ELL]) and mllt3/mllt1a.
- cdk9 phosphorylates nelfa group (nelfa, nelfb, nelfcd, nelfe) and supt4h1/supt5h.

Genes
- furina (102222459): furin-1-like [K01349; EC 3.4.21.75]
- furinb (102231939): furin isoform X1 [K01349; EC 3.4.21.75]
- cdk9 (102222646): cyclin-dependent kinase 9 [K02211; EC 2.7.11.22, 2.7.11.23]
- ppiaa (102230235): peptidyl-prolyl cis-trans isomerase-like [K03767; EC 5.2.1.8]
- 102226943: C-C chemokine receptor type 2-like [K04180]
- cxcr4 (102217040): C-X-C chemokine receptor type 4 [K04189]
- 102230886: C-X-C chemokine receptor type 4-like [K04189]
- crebbpa (102221134): CREB-binding protein-like isoform X1 [K04498; EC 2.3.1.48]
- ep300a (102226082): histone acetyltransferase p300-like isoform X1 [K04498; EC 2.3.1.48]
- crebbpb (102230576): CREB-binding protein isoform X4 [K04498; EC 2.3.1.48]
- ep300b (102235592): histone acetyltransferase p300 isoform X1 [K04498; EC 2.3.1.48]
- kat2b (102221720): histone acetyltransferase KAT2B isoform X2 [K06062; EC 2.3.1.48]
- kat2a (102222338): histone acetyltransferase KAT2A [K06062; EC 2.3.1.48]
- 102226965: uncharacterized protein LOC102226965 isoform X1 [K06454]
- ran (102234897): GTP-binding nuclear protein Ran [K07936]
- pin1 (102218822): peptidyl-prolyl cis-trans isomerase NIMA-interacting 1 [K09578; EC 5.2.1.8]
- map1b (102216567): microtubule-associated protein 1B [K10429]
- map1aa (102220176): microtubule-associated protein 1A isoform X1 [K10429]
- map1ab (102223486): microtubule-associated protein 1B-like [K10429]
- 102227845: microtubule-associated protein 1S-like isoform X2 [K10429]
- map1sa (102234473): microtubule-associated protein 1S-like [K10429]
- 102217819: SWI/SNF-related matrix-associated actin-dependent regulator of chromatin subfamily B member 1-like [K11648]
- smarcb1a (102236844): SWI/SNF-related matrix-associated actin-dependent regulator of chromatin subfamily B member 1 [K11648]
- ranbp2 (102218559): E3 SUMO-protein ligase RanBP2 [K12172; EC 2.3.2.-]
- hgs (102228811): hepatocyte growth factor-regulated tyrosine kinase substrate isoform X1 [K12182]
- tsg101a (102217543): tumor susceptibility gene 101 protein [K12183]
- chmp4ba (102220112): charged multivesicular body protein 4b-like [K12194]
- 102220940: charged multivesicular body protein 4b [K12194]
- chmp6 (102220873): charged multivesicular body protein 6 [K12195]
- 102226311: charged multivesicular body protein 6-like [K12195]
- vps4a (102223269): vacuolar protein sorting-associated protein 4A [K12196]
- vps4b (102223781): vacuolar protein sorting-associated protein 4B isoform X2 [K12196]
- 102227389: vacuolar protein sorting-associated protein 4B-like [K12196]
- pdcd6ip (102217408): programmed cell death 6-interacting protein isoform X2 [K12200]
- xpo1b (102216981): exportin-1 isoform X2 [K14290]
- xpo1a (102233053): exportin-1 [K14290]
- nup153 (102224912): nuclear pore complex protein Nup153 isoform X1 [K14296]
- cpsf6 (102223253): cleavage and polyadenylation specificity factor subunit 6 isoform X5 [K14398]
- 102235230: cleavage and polyadenylation specificity factor subunit 7 [K14398]
- mx1 (102229882): interferon-induced GTP-binding protein Mx [K14754]
- 111605836: interferon-induced GTP-binding protein Mx [K14754]
- supt4h1 (102221469): transcription elongation factor SPT4 [K15171]
- supt5h (102237136): transcription elongation factor SPT5 isoform X1 [K15172]
- nelfa (102231188): negative elongation factor A [K15179]
- nelfb (102229426): negative elongation factor B [K15180]
- nelfcd (102236078): negative elongation factor C/D [K15181]
- nelfe (102216898): negative elongation factor E [K15182]
- 102217502: RNA polymerase II elongation factor ELL-like [K15183]
- 102224258: RNA polymerase II elongation factor ELL2-like [K15183]
- 102226049: RNA polymerase II elongation factor ELL-like isoform X1 [K15183]
- ell (102227584): RNA polymerase II elongation factor ELL [K15183]
- ell2 (102230948): RNA polymerase II elongation factor ELL2 isoform X1 [K15183]
- aff4 (102227701): AF4/FMR2 family member 4 isoform X1 [K15185]
- mllt3 (102217949): protein AF-9 isoform X1 [K15187]
- mllt1a (102236076): protein ENL isoform X1 [K15187]
- ccnt1 (102228037): cyclin-T1-like isoform X2 [K15188]
- 102229697: cyclin-T2-like isoform X1 [K15188]
- ccnt2a (102231317): cyclin-T2 isoform X2 [K15188]
- tnpo3 (102226865): transportin-3 [K15436]
- 102219911: protein bicaudal D homolog 2-like isoform X1 [K18739]
- bicd1a (102225945): protein bicaudal D homolog 1-like isoform X2 [K18739]
- 102234714: protein bicaudal D homolog 2-like [K18739]
- zgc:162200 (102234875): protein bicaudal D homolog 2-like [K18739]
- 102218487: deoxynucleoside triphosphate triphosphohydrolase SAMHD1-like isoform X1 [K22544; EC 3.1.5.-]
- samhd1a (102218736): deoxynucleoside triphosphate triphosphohydrolase SAMHD1 [K22544; EC 3.1.5.-]
- psip1a (102233742): PC4 and SFRS1-interacting protein [K25057]
- serinc5 (102232723): serine incorporator 5 [K25655]
- serinc3 (102226065): serine incorporator 1-like [K25661]
- fez1 (102218283): fasciculation and elongation protein zeta-1 [K25663]
- mdfic (102235389): MyoD family inhibitor domain-containing protein [K27688]
